Organism: Micromonospora nigra. Proteins placed by automatic annotation (unreviewed entries).

Member: 3-hydroxyacyl-CoA dehydrogenase (EC 1.1.1.35). Genes: GA0070616_4227 (A0A1C6SP60)
  a (3S)-3-hydroxyacyl-CoA + NAD(+) = a 3-oxoacyl-CoA + NADH + H(+) [RHEA:22432]

Pathway: fatty acid beta-oxidation (lipid metabolism) in Micromonospora nigra.
